ABC transporters - Microplitis demolitor
KEGG pathway mdl02010
Organism: Microplitis demolitor (Eukaryotes > Animals > Insects > Hymenoptera)
Genes are placed on KEGG's reference pathway by orthology. The organism may not use every step.
Class: Environmental Information Processing > Membrane transport

The ATP-binding cassette (ABC) transporters form one of the largest known protein families, and are widespread in bacteria, archaea, and eukaryotes. They couple ATP hydrolysis to active transport of a wide variety of substrates such as ions, sugars, lipids, sterols, peptides, proteins, and drugs. The structure of a prokaryotic ABC transporter usually consists of three components; typically two integral membrane proteins each having six transmembrane segments, two peripheral proteins that bind and hydrolyze ATP, and a periplasmic (or lipoprotein) substrate-binding protein. Many of the genes for the three components form operons as in fact observed in many bacterial and archaeal genomes. On the other hand, in a typical eukaryotic ABC transporter, the membrane spanning protein and the ATP-binding protein are fused, forming a multi-domain protein with the membrane-spanning domain (MSD) and the nucleotide-binding domain (NBD).

Genes
* 103569275: ATP-binding cassette sub-family [K05643]
* 103571377: ATP-binding cassette sub-family [K05643]
* ldd (103571174): uncharacterized protein LOC103571174 isoform X1 [K05647]
* 103573439: ABC transporter [K05648]
* 103574232: ATP-binding cassette sub-family [K05657]
* Mdr49 (103571173): multidrug resistance protein homolog 49 [K05658; EC 7.6.2.2]
* 103579795: multidrug resistance protein homolog 49-like [K05658; EC 7.6.2.2]
* Hmt-1 (103579918): ATP-binding cassette sub-family [K05661]
* ABCB7 (103575507): ATP-binding cassette sub-family [K05662]
* MRP (103575185): multidrug resistance-associated protein 1 isoform X1 [K05665; EC 7.6.2.3]

Compounds on the reference map, across all species
Orthophosphate; L-Glutamate; D-Glucose; Heme; Manganese; Glycine; Zinc cation; L-Alanine; L-Lysine; L-Aspartate; Glutathione; Sulfate; L-Arginine; L-Glutamine; L-Serine; Copper; L-Ornithine; L-Phenylalanine; Urea; Nitrite; Sucrose; sn-Glycerol 3-phosphate; D-Fructose; Oligopeptide; Dipeptide; Choline; Glycerol; Biotin; D-Ribose; L-Leucine; Putrescine; L-Histidine; myo-Inositol; N-Acetyl-D-glucosamine; L-Proline; L-Amino acid; D-Mannose; Cobalt ion; D-Xylose; L-Valine; Cellobiose; L-Threonine; Maltose; Adenosine; Lactose; Nitrate; Taurine; Riboflavin; L-Arabinose; HCO3-; Nickel; Inosine; Uridine; Spermidine; Thiosulfate; Deoxyguanosine; D-Galacturonate; Lipopolysaccharide; Thiamine; Xylitol; Guanosine; Mannitol; L-Isoleucine; 5-Aminolevulinate; Pectate; Cytidine; Carnitine; L-Cystine; Raffinose; Erythritol; Deoxyuridine; Deoxyadenosine; Betaine; D-Sorbitol; D-Methionine; Phospholipid; Deoxycytidine; Choline sulfate; Cyclomaltodextrin; alpha,alpha-Trehalose; Orthophosphoric monoester; Hydroxyproline; Inositol 1-phosphate; 4-Trimethylammoniobutanoate; 4-Amino-5-hydroxymethyl-2-methylpyrimidine; Sodium cation; Cyanate; D-Allose; Phthalate; Xylobiose; Bacitracin; Chitobiose; Nopaline; D-Rhamnose; Xanthosine; Lipoprotein; Maltotriose; Maltodextrin; Oleandomycin; Isomaltotriose; Digalacturonate; 2-Aminoethylphosphonate; Galactose oligosaccharide; Methyl beta-D-galactoside; (E)-4-(Trimethylammonio)but-2-enoate; Octopine; Ciprofloxacin; Melibiose; Deoxyinosine; Vitamin B12; Fe(III)hydroxamate; Fe(III)dicitrate; Fe-enterobactin; Molybdate; Norfloxacin; Capsular polysaccharide; Lipo-oligosaccharide; Teichoic acid; Hemine; Sparfloxacin; Moxifloxacin; Polymyxin B; Colistin sulfate; Fe2+; Fe3+; Alkanesulfonate; Coelichelin; AI-2; Mannopine; Nickel(2+); N-Formyl-4-amino-5-aminomethyl-2-methylpyrimidine; alpha-1,5-L-Arabinobiose; alpha-1,5-L-Arabinotriose; alpha-1,5-L-Arabinotetraose; Aldotetraouronic acid; Tungstate; D-Galactofuranose; S-Methyl-L-cysteine; Maltotetraose
